Oxidative phosphorylation in Drosophila navojoa

Class: Energy metabolism. Proteins placed by automatic annotation (unreviewed entries).

Member: cytochrome-c oxidase (EC 7.1.1.9). Genes: COI (A2T0Q8)
  4 Fe(II)-[cytochrome c] + O2 + 8 H(+)(in) = 4 Fe(III)-[cytochrome c] + 2 H2O + 4 H(+)(out) [RHEA:11436]
Other members. Genes: AWZ03_008534 (A0A484B8B7), AWZ03_006818 (A0A484BG93), AWZ03_001824 (A0A484BSY6), AWZ03_001825 (A0A484BV26), AWZ03_001352 (A0A484BWB9)
